Propanoate metabolism - Marinobacter salarius
KEGG pathway msr00640
Organism: Marinobacter salarius (Prokaryotes > Bacteria > other Gammaproteobacteria > Marinobacter)
Derived from the reference map by orthology, which does not show that the pathway is active here.
Class: Metabolism > Carbohydrate metabolism

Reactions
Propenoyl-CoA <=> 3-Hydroxypropionyl-CoA. 3-Hydroxypropionyl-CoA <=> Propenoyl-CoA + H2O (R03045, EC 4.2.1.17). Catalysed by enoyl-CoA hydratase: AU15_21970.
3-Oxopropanoate => Acetyl-CoA. 3-Oxopropanoate + CoA + NAD+ <=> Acetyl-CoA + CO2 + NADH + H+ (R00705, EC 1.2.1.18, 1.2.1.27). Catalysed by malonate-semialdehyde dehydrogenase (acetylating) / methylmalonate-semialdehyde dehydrogenase: AU15_05175.
3-Oxopropanoate => Acetyl-CoA. 3-Oxopropanoate + CoA + NADP+ <=> Acetyl-CoA + CO2 + NADPH + H+ (R00706, EC 1.2.1.18). Catalysed by malonate-semialdehyde dehydrogenase (acetylating) / methylmalonate-semialdehyde dehydrogenase: AU15_05175.
Oxaloacetate + Propanoyl-CoA <=> 2-Methylcitrate. 2-Methylcitrate + CoA <=> Propanoyl-CoA + Oxaloacetate + H2O (R00931, EC 2.3.3.5). Catalysed by 2-methylcitrate synthase: AU15_15465.
2-Methylcitrate => (Z)-But-2-ene-1,2,3-tricarboxylate. 2-Methylcitrate <=> (Z)-But-2-ene-1,2,3-tricarboxylate + H2O (R04424, EC 4.2.1.79). Catalysed by 2-methylcitrate dehydratase: prpD (AU15_15435).
2-Methylcitrate => 2-Methyl-trans-aconitate. 2-Methylcitrate <=> 2-Methyl-trans-aconitate + H2O (R11263, EC 4.2.1.117). Catalysed by 2-methylcitrate dehydratase (2-methyl-trans-aconitate forming): AU15_15460.
2-Methyl-trans-aconitate <=> (Z)-But-2-ene-1,2,3-tricarboxylate (R11264, EC 5.3.3.-). Catalysed by 2-methylaconitate isomerase: AU15_15455.
Propanoyl-CoA <=> Propionyladenylate. Propionyladenylate + CoA <=> AMP + Propanoyl-CoA (R00926, EC 6.2.1.17). Catalysed by propionyl-CoA synthetase: AU15_13260.
Propionyladenylate <=> Propanoate. ATP + Propanoate <=> Diphosphate + Propionyladenylate (R01354, EC 6.2.1.17). Catalysed by propionyl-CoA synthetase: AU15_13260.
Thiamin diphosphate + 2-Oxobutanoate => 2-(alpha-Hydroxypropyl)thiamine diphosphate. 2-Oxobutanoate + Thiamin diphosphate <=> 2-(alpha-Hydroxypropyl)thiamine diphosphate + CO2 (R10996, EC 1.2.4.4). Catalysed by 2-oxoisovalerate dehydrogenase E1 component subunit alpha: AU15_03125.
2-(alpha-Hydroxypropyl)thiamine diphosphate + Enzyme N6-(lipoyl)lysine <=> Enzyme N6-(S-propyldihydrolipoyl)lysine + Thiamin diphosphate (R10997, EC 1.2.4.4). Catalysed by 2-oxoisovalerate dehydrogenase E1 component subunit alpha: AU15_03125.
Enzyme N6-(S-propyldihydrolipoyl)lysine => Enzyme N6-(dihydrolipoyl)lysine + Propanoyl-CoA. Propanoyl-CoA + Enzyme N6-(dihydrolipoyl)lysine <=> CoA + Enzyme N6-(S-propyldihydrolipoyl)lysine (R10998, EC 2.3.1.168). Catalysed by 2-oxoisovalerate dehydrogenase E2 component (dihydrolipoyl transacylase): AU15_03115.
Enzyme N6-(dihydrolipoyl)lysine => Enzyme N6-(lipoyl)lysine. Enzyme N6-(dihydrolipoyl)lysine + NAD+ <=> Enzyme N6-(lipoyl)lysine + NADH + H+ (R07618, EC 1.8.1.4). Catalysed by dihydrolipoyl dehydrogenase: AU15_07095, AU15_02415.
Propenoyl-CoA => Propanoyl-CoA. Propanoyl-CoA + NADP+ <=> Propenoyl-CoA + NADPH + H+ (R00919, EC 1.3.1.-). Catalysed by acrylyl-CoA reductase (NADPH): AU15_07685.
beta-Alanine <=> 3-Oxopropanoate. beta-Alanine + 2-Oxoglutarate <=> 3-Oxopropanoate + L-Glutamate (R00908, EC 2.6.1.19). Catalysed by 4-aminobutyrate aminotransferase / (S)-3-amino-2-methylpropionate transaminase / 5-aminovalerate transaminase: AU15_04190.
Acetyl-CoA => Malonyl-CoA. ATP + Acetyl-CoA + HCO3- <=> ADP + Orthophosphate + Malonyl-CoA (R00742, EC 6.4.1.2). Catalysed by acetyl-CoA carboxylase, biotin carboxylase subunit: AU15_02600; acetyl-CoA carboxylase carboxyl transferase subunit beta: AU15_07550; acetyl-CoA carboxylase biotin carboxyl carrier protein: AU15_02605.
(S)-Methylmalonate semialdehyde => Propanoyl-CoA. (S)-Methylmalonate semialdehyde + CoA + NAD+ <=> Propanoyl-CoA + CO2 + NADH + H+ (R00935, EC 1.2.1.27). Catalysed by malonate-semialdehyde dehydrogenase (acetylating) / methylmalonate-semialdehyde dehydrogenase: AU15_05175.
Succinate <=> Succinyl-CoA. ATP + Succinate + CoA <=> ADP + Orthophosphate + Succinyl-CoA (R00405, EC 6.2.1.5). Catalysed by succinyl-CoA synthetase alpha subunit: AU15_07105; succinyl-CoA synthetase beta subunit: sucC (AU15_07100).
Glycerone phosphate => Methylglyoxal. Glycerone phosphate <=> Methylglyoxal + Orthophosphate (R01016, EC 4.2.3.3). Catalysed by methylglyoxal synthase: AU15_18355.
Hydroxyacetone => Propane-1,2-diol. Propane-1,2-diol + NAD+ <=> Hydroxyacetone + NADH + H+ (R10717, EC 1.1.1.6). Catalysed by glycerol dehydrogenase: AU15_03990.
(S)-Lactaldehyde <=> Methylglyoxal. (S)-Lactaldehyde + NAD+ <=> Methylglyoxal + NADH + H+ (R10715, EC 1.1.1.6). Catalysed by glycerol dehydrogenase: AU15_03990.
